A KEGG organism pathway
Organism: Lupinus angustifolius (narrow-leaved blue lupine) (Eukaryotes > Plants > Eudicots > Pea family)
Genes are placed on KEGG's reference pathway by orthology. The organism may not use every step.

Reaction sequence 1:
(1) Pectin => Pectate. Pectin + n H2O <=> n Methanol + Pectate (R02362, EC 3.1.1.11). Catalysed by pectinesterase: 109361231, 109329448, 109347351, 109350432, 109352774, 109349836, 109353401, 109359592, 109337940, 109361619, 109361670, 109332338, 109345919, 109345920, 109346254, 109346256, 109333747, 109335360, 109336513, 109329081, 109353122, 109356593, 109356875, 109356525, 109361442, 109332021, 109332354, 109342115, 109328970, 109328386, 109328387, 109329605, 109329606, 109345998, 109335177, 109345207, 109346297, 109346298, 109337703, 109355423, 109349962, 109353490, 109357217, 109339598, 109362888, 109362953, 109332898, 109335000, 109336096, 109362081, 109330214, 109357781, 109331905, 109354152, 109345826, 109353849, 109353599, 109355890, 109339691, 109329989, 109331168, 109335009, 109329449, 109331874.
(2) Pectate => Digalacturonate. Pectate + H2O <=> Digalacturonate + Pectate (R02360, EC 3.2.1.15). Catalysed by polygalacturonase: 109358860, 109349588, 109335640, 109344819, 109341102, 109332410, 109326299, 109362047, 109362076, 109325778, 109329392, 109357857, 109326297, 109326416, 109340892, 109327622, 109332638, 109326495, 109334056, 109342564, 109344872, 109356423, 109352789, 109342635.
(3) Digalacturonate => D-Galacturonate. Digalacturonate + H2O <=> 2 D-Galacturonate (R07413, EC 3.2.1.67). Catalysed by galacturan 1,4-alpha-galacturonidase: 109346294, 109333812, 109359606, 109341166, 109341260, 109333997, 109333998, 109353623, 109358065, 109358066, 109361668, 109344827, 109356448, 109349174.

Reaction sequence 2:
(1) myo-Inositol => D-Glucuronate. myo-Inositol + Oxygen <=> D-Glucuronate + H2O (R01184, EC 1.13.99.1). Catalysed by inositol oxygenase: 109333731, 109351091, 109358081.
(2) D-Glucuronate <=> D-Glucuronate 1-phosphate. ATP + D-Glucuronate <=> ADP + D-Glucuronate 1-phosphate (R01476, EC 2.7.1.43). Catalysed by glucuronokinase: 109347257.
(3) D-Glucuronate 1-phosphate <=> UDP-glucuronate. UTP + D-Glucuronate 1-phosphate <=> Diphosphate + UDP-glucuronate (R01381, EC 2.7.7.64). Catalysed by UDP-sugar pyrophosphorylase: 109344323.

Further reactions:
UDP-glucose <=> UDP-glucuronate. UDP-glucose + H2O + 2 NAD+ <=> UDP-glucuronate + 2 NADH + 2 H+ (R00286, EC 1.1.1.22). Catalysed by UDPglucose 6-dehydrogenase: 109347372, 109357061, 109333455, 109341380, 109353755, 109360671, 109356948, 109349530, 109354730.
D-Glucuronate <=> L-Gulonate. L-Gulonate + NADP+ <=> D-Glucuronate + NADPH + H+ (R01481, EC 1.1.1.2). Catalysed by alcohol dehydrogenase (NADP+): 109352391, 109338107, 109360811, 109351477, 109330986, 109359420, 109359521, 109352754.
Xylitol <=> D-Xylulose. Xylitol + NAD+ <=> D-Xylulose + NADH + H+ (R01896, EC 1.1.1.14). Catalysed by L-iditol 2-dehydrogenase: 109325828.
D-Xylulose <=> D-Xylulose 5-phosphate. ATP + D-Xylulose <=> ADP + D-Xylulose 5-phosphate (R01639, EC 2.7.1.17). Catalysed by xylulokinase: 109327063.
D-Glucose 1-phosphate => UDP-glucose. UTP + D-Glucose 1-phosphate <=> Diphosphate + UDP-glucose (R00289, EC 2.7.7.64, 2.7.7.9). Catalysed by UTP--glucose-1-phosphate uridylyltransferase: 109341352, 109345157, 109330150, 109344084; UDP-sugar pyrophosphorylase: 109344323.
D-Xylose <=> D-Xylulose (R01432, EC 5.3.1.5). Catalysed by xylose isomerase: 109327058.
Pectate => D-Galacturonate. Pectate + H2O <=> D-Galacturonate + Pectate (R01982, EC 3.2.1.15, 3.2.1.67). Catalysed by polygalacturonase: 109358860, 109349588, 109335640, 109344819, 109341102, 109332410, 109326299, 109362047, 109362076, 109325778, 109329392, 109357857, 109326297, 109326416, 109340892, 109327622, 109332638, 109326495, 109334056, 109342564, 109344872, 109356423, 109352789, 109342635; galacturan 1,4-alpha-galacturonidase: 109346294, 109333812, 109359606, 109341166, 109341260, 109333997, 109333998, 109353623, 109358065, 109358066, 109361668, 109344827, 109356448, 109349174.
Pectate => 4-(4-Deoxy-alpha-D-gluc-4-enuronosyl)-D-galacturonate. Pectate <=> 4-(4-Deoxy-alpha-D-gluc-4-enuronosyl)-D-galacturonate + Pectate (R02361, EC 4.2.2.2). Catalysed by pectate lyase: 109335901, 109353363, 109355947, 109339744, 109341906, 109361633, 109328040, 109362489, 109362500, 109327208, 109343628, 109335091, 109352566, 109338610, 109326502, 109352935, 109352936, 109346323, 109338704, 109351566, 109359233, 109327627, 109334504, 109342659, 109331389, 109362387, 109347324, 109335205, 109353856, 109354710, 109339106, 109357839.
D-Ribulose 5-phosphate <=> D-Xylulose 5-phosphate (R01529, EC 5.1.3.1). Catalysed by ribulose-phosphate 3-epimerase: 109357662, 109350659, 109344285.
D-Ribulose <=> D-Ribulose 5-phosphate. ATP + D-Ribulose <=> ADP + D-Ribulose 5-phosphate (R01526, EC 2.7.1.47). Catalysed by D-ribulokinase: 109362251; D-ribulokinase: 109325840.

Name of this pathway: Pentose and glucuronate interconversions - Lupinus angustifolius (narrow-leaved blue lupine)
KEGG pathway lang00040
Class: Metabolism > Carbohydrate metabolism

Modules complete in this genome:
Pectin degradation (M00081)
UDP-GlcA biosynthesis, myo-inositol => GlcA => UDP-GlcA (M00994)
